Gluconeogenesis in Iningainema tapete BLCC-T55

Class: Carbohydrate biosynthesis. Proteins placed by automatic annotation (unreviewed entries).

Member: pyruvate, water dikinase (EC 2.7.9.2). Genes: ppsA (ICL16_37095, A0A8J6XW95), ICL16_42745 (A0A8J7C9W3)
  pyruvate + ATP + H2O = phosphoenolpyruvate + AMP + phosphate + 2 H(+) [RHEA:11364]
Member: glucose-6-phosphate isomerase (EC 5.3.1.9). Genes: pgi (ICL16_23580, A0A8J6XEH9)
  alpha-D-glucose 6-phosphate = beta-D-fructose 6-phosphate [RHEA:11816]
Member: triose-phosphate isomerase (EC 5.3.1.1). Genes: tpiA (ICL16_09035, A0A8J6XJZ4)
  D-glyceraldehyde 3-phosphate = dihydroxyacetone phosphate [RHEA:18585]
